Mycobactin biosynthesis in Pseudonocardia autotrophica

Class: Siderophore biosynthesis. Proteins placed by automatic annotation (unreviewed entries).

Other members. Genes: aacA4 (BG845_01086, A0A1Y2N5V2)
